# Carbapenem biosynthesis - Phaeobacter piscinae
KEGG pathway ppic00332
Organism: Phaeobacter piscinae (Prokaryotes > Bacteria > Alphaproteobacteria > Phaeobacter)
The steps and any description are KEGG's general ones. This genome's genes are matched to them by orthology.
Class: Metabolism > Biosynthesis of other secondary metabolites

Reactions:
L-Glutamate => L-Glutamyl 5-phosphate. ATP + L-Glutamate <=> ADP + L-Glutamyl 5-phosphate (R00239, EC 2.7.2.11). Catalysed by glutamate 5-kinase: proB (PhaeoP14_01458).
L-Glutamyl 5-phosphate => L-Glutamate 5-semialdehyde. L-Glutamate 5-semialdehyde + Orthophosphate + NADP+ <=> L-Glutamyl 5-phosphate + NADPH + H+ (R03313, EC 1.2.1.41). Catalysed by glutamate-5-semialdehyde dehydrogenase: proA (PhaeoP14_01459).
